Organism: Capsicum annuum
Source: MapMan bin assignment (PLAZA 5.0)

Genes assigned to this bin (3):
- CAN.G1001.4
- CAN.G170.79
- CAN.G84.46

MapMan bin: Solute transport > primary active transport > V-type ATPase complex > membrane V0 subcomplex > subunit a
Identifier: 24.1.1.1.1
Parent bin: Solute transport > primary active transport > V-type ATPase complex > membrane V0 subcomplex
